Coenzyme metabolism > coenzyme A biosynthesis > pantothenate biosynthesis
Chenopodium quinoa, MapMan bin assignment (PLAZA 5.0)

Identifier: 7.4.1
Parent bin: Coenzyme metabolism > coenzyme A biosynthesis
Child terms with annotated genes: Coenzyme metabolism > coenzyme A biosynthesis > pantothenate biosynthesis > ketopantoate hydroxymethyltransferase (2); Coenzyme metabolism > coenzyme A biosynthesis > pantothenate biosynthesis > pantoate:beta-alanine ligase (2)

Coenzyme metabolism > coenzyme A biosynthesis > pantothenate biosynthesis > ketopantoate hydroxymethyltransferase (2):
LOC110731588, LOC110714256

Coenzyme metabolism > coenzyme A biosynthesis > pantothenate biosynthesis > pantoate:beta-alanine ligase (2):
- LOC110731875 (pantoate--beta-alanine ligase-like)
- AUR62008875
